One subsystem of EMBL GEMs Streptomyces roseoverticillatus NRRL B 3500, a genome-scale metabolic model of Streptomyces roseoverticillatus NRRL B 3500: 6 reactions and 6 genes.
The model file names no subsystems; reactions are grouped by the subsystem or pathway that their identifiers have in BiGG, VMH, KEGG or MetaCyc, so a group may be only a fragment of its pathway.

1. 4 hydroxybenzoate NADPHoxygen oxidoreductase  3 hydroxylating, EC 1.14.13.33
   4-Hydroxybenzoate + H+ + NADPH + O2 -> H2O + NADP+ + 3,4-Dihydroxybenzoate  (cytosol)
   Genes: WP_030369355.1

2. Protocatechuate 3 4 dioxygenase, EC 1.13.11.3
   O2 + 3,4-Dihydroxybenzoate -> 2 H+ + Cis,cis-Butadiene-1,2,4-tricarboxylate  (cytosol)
   Genes: WP_043191160.1 and WP_078660569.1

3. MUCCY kt, EC 5.5.1.2
   H+ + Cis,cis-Butadiene-1,2,4-tricarboxylate -> 4-Carboxymuconolactone  (cytosol)
   Genes: WP_078660116.1

4. 4CMLCL kt, EC 4.1.1.44
   H+ + 4-Carboxymuconolactone -> CO2 + 5-Oxo-4,5-dihydrofuran-2-acetate  (cytosol)
   Genes: WP_078660372.1

5. 3-oxoadipate enol-lactone hydrolase, EC 3.1.1.24
   H2O + 5-Oxo-4,5-dihydrofuran-2-acetate -> H+ + 3-Oxoadipate  (cytosol)
   Genes: WP_030368167.1

6. 3-oxoadipate CoA-transferase, EC 2.8.3.6
   Succinyl-CoA + 3-Oxoadipate -> 3-Oxoadipyl-CoA + Succinate  (cytosol)

Subsystem: Aromatic Compounds Degradation, B Ketoadipate pathway